Phytohormone action > signalling peptides > CRP (cysteine-rich-peptide) category > EPF/EPFL-peptide activity
Populus trichocarpa, MapMan bin assignment (PLAZA 5.0)

Identifier: 11.10.2.3
Parent bin: Phytohormone action > signalling peptides > CRP (cysteine-rich-peptide) category
Child terms with annotated genes: Phytohormone action > signalling peptides > CRP (cysteine-rich-peptide) category > EPF/EPFL-peptide activity > EPF/EPFL-precursor polypeptide (14); Phytohormone action > signalling peptides > CRP (cysteine-rich-peptide) category > EPF/EPFL-peptide activity > ERF-peptide receptor (ER) (3); Phytohormone action > signalling peptides > CRP (cysteine-rich-peptide) category > EPF/EPFL-peptide activity > EPF-peptide receptor (TMM) (2)

Phytohormone action > signalling peptides > CRP (cysteine-rich-peptide) category > EPF/EPFL-peptide activity > EPF/EPFL-precursor polypeptide (14):
LOC7498059, LOC18096557, LOC7472625, LOC7494422, LOC7464728, LOC18108580, LOC7467505, LOC18104495, LOC7455198, LOC127904684, LOC7498129, LOC112326774, Potri.007G095400, Potri.011G123000

Phytohormone action > signalling peptides > CRP (cysteine-rich-peptide) category > EPF/EPFL-peptide activity > ERF-peptide receptor (ER) (3):
- LOC7476769 (LRR receptor-like serine/threonine-protein kinase ERL1)
- LOC7482132 (LRR receptor-like serine/threonine-protein kinase ERL1)
- LOC18100640 (LRR receptor-like serine/threonine-protein kinase ERECTA)

Phytohormone action > signalling peptides > CRP (cysteine-rich-peptide) category > EPF/EPFL-peptide activity > EPF-peptide receptor (TMM) (2):
- LOC18094870 (protein TOO MANY MOUTHS)
- LOC18101887 (receptor like protein 29)
